Purine metabolism in Thermus sp. CCB_US3_UF1
Subsystem of Path2Models BMID000000142580, a genome-scale metabolic model of Thermus sp. CCB_US3_UF1. It holds 75 reactions and 67 genes.
The model assigns no subsystems; reactions are grouped by the KEGG pathway of their KEGG reaction, so a group may be only a fragment of its pathway. Arrows are two-way because the pipeline did not curate directions.

reaction | equation | compartment | EC | gene rule | PMID
ATP:pyruvate 2-O-phosphotransferase | pyruvate + ATP <=> H(+) + ADP + phosphoenolpyruvate | intracellular | 2.7.1.40 | TCCBUS3UF1_11470 or TCCBUS3UF1_40 or TCCBUS3UF1_2940 or TCCBUS3UF1_5440 | -
GTP:pyruvate 2-O-phosphotransferase | H(+) + pyruvate + GTP <=> H(+) + GDP(2-) + phosphoenolpyruvate | intracellular | 2.7.1.40 | TCCBUS3UF1_11470 or TCCBUS3UF1_40 or TCCBUS3UF1_2940 | -
2'-Deoxyguanosine 5'-diphosphate:oxidized-thioredoxin 2'-oxidoreductase | thioredoxin + GDP(2-) <=> thioredoxin disulfide + H2O + dGDP | intracellular | 1.17.4.1 | TCCBUS3UF1_10330 or TCCBUS3UF1_16600 or TCCBUS3UF1_2120 or TCCBUS3UF1_2130 or TCCBUS3UF1_5500 | -
ATP:dGMP phosphotransferase | dGDP + ADP <=> ATP + dGMP(2-) | intracellular | 2.7.4.12, 2.7.4.8 | TCCBUS3UF1_5140 | -
2'-Deoxyguanosine 5'-monophosphate phosphohydrolase | H2O + dGMP(2-) <=> 2'-deoxyguanosine + phosphate | intracellular | 3.1.3.2, 3.1.3.31, 3.1.3.5, 3.1.3.6, 3.6.1.11 | TCCBUS3UF1_11460 or TCCBUS3UF1_330 or TCCBUS3UF1_6760 | -
Deoxyguanosine:orthophosphate ribosyltransferase | guanine + 2-deoxy-alpha-D-ribose 1-phosphate(2-) <=> 2'-deoxyguanosine + phosphate | intracellular | 2.4.2.1, 2.4.2.4 | TCCBUS3UF1_17100 or TCCBUS3UF1_8780 | -
dGTP triphosphohydrolase | H2O + dGTP(3-) <=> H(+) + triphosphate(4-) + 2'-deoxyguanosine | intracellular | 3.1.5.1 | TCCBUS3UF1_7320 | -
ATP:deoxyguanosine 5'-phosphotransferase | H(+) + dGMP(2-) + ADP <=> ATP + 2'-deoxyguanosine | intracellular | 2.7.1.113, 2.7.1.74 | TCCBUS3UF1_11460 or TCCBUS3UF1_330 or TCCBUS3UF1_6760 | -
2'-Deoxyguanosine 5'-triphosphate diphosphohydrolase | H2O + dGTP(3-) <=> H(+) + diphosphate(3-) + dGMP(2-) | intracellular | 3.5.4.25, 3.6.1.-, 3.6.1.19, 3.6.1.23, 3.6.1.55, 3.6.1.56 | TCCBUS3UF1_3010 or TCCBUS3UF1_3580 | -
5-phosphoribosylamine:diphosphate phospho-alpha-D-ribosyltransferase (glutamate-amidating) | H2O + L-glutamine zwitterion + 5-phosphoribosyl diphosphate <=> diphosphate(3-) + 5-phosphonato-D-ribosylaminium(1-) + L-glutamate | intracellular | 2.4.2.14 | TCCBUS3UF1_5230 | -
Xanthosine-5'-phosphate:L-glutamine amido-ligase (AMP-forming) | H2O + 5'-xanthylate(2-) + ATP + L-glutamine zwitterion <=> 2 H(+) + diphosphate(3-) + GMP(3-) + AMP + L-glutamate | intracellular | 6.3.4.1, 6.3.5.2 | TCCBUS3UF1_7080 | -
5'-Phosphoribosylformylglycinamide:L-glutamine amido-ligase (ADP-forming) | H2O + ATP + L-glutamine zwitterion + N(2)-formyl-N(1)-(5-phospho-D-ribosyl)glycinamide(2-) <=> H(+) + 2-(Formamido)-N1-(5-prime-phosphoribosyl)acetamidine + ADP + L-glutamate + phosphate | intracellular | 6.3.5.3 | TCCBUS3UF1_5240 or TCCBUS3UF1_5260 or TCCBUS3UF1_5270 | -
2-(Formamido)-N1-(5-phosphoribosyl)acetamidine cyclo-ligase (ADP-forming) | H(+) + ATP + 2-(Formamido)-N1-(5-prime-phosphoribosyl)acetamidine <=> H(+) + 5-amino-1-(5-phosphonato-D-ribosyl)imidazol-3-ium + ADP + phosphate | intracellular | 6.3.3.1 | TCCBUS3UF1_21370 | -
5-amino-1-(5-phospho-D-ribosyl)imidazole:carbon-dioxide ligase (ADP-forming) | 2 H(+) + 5-carboxylatoamino-1-(5-O-phosphonato-D-ribosyl)imidazole(3-) + ADP + phosphate <=> ATP + 5-amino-1-(5-phosphonato-D-ribosyl)imidazol-3-ium + bicarbonate | intracellular | 6.3.4.18 | TCCBUS3UF1_7710 | -
Xanthosine-5'-phosphate:ammonia ligase (AMP-forming) | 2 H(+) + diphosphate(3-) + GMP(3-) + AMP <=> NH4(+) + 5'-xanthylate(2-) + ATP | intracellular | 6.3.4.1, 6.3.5.2 | TCCBUS3UF1_7080 | -
IMP:NAD+ oxidoreductase | H(+) + NADH(2-) + 5'-xanthylate(2-) <=> IMP(2-) + H2O + NAD(+) | intracellular | 1.1.1.205 | TCCBUS3UF1_18430 | -
IMP:L-aspartate ligase (GDP-forming) | H(+) + IMP(2-) + L-aspartate(1-) + GTP <=> 2 H(+) + GDP(2-) + N(6)-(1,2-dicarboxylatoethyl)-AMP(4-) + phosphate | intracellular | 6.3.4.4 | TCCBUS3UF1_4450 | -
N6-(1,2-dicarboxyethyl)AMP AMP-lyase (fumarate-forming) | AMP + fumarate(2-) <=> N(6)-(1,2-dicarboxylatoethyl)-AMP(4-) | intracellular | 4.3.2.2 | TCCBUS3UF1_5290 | -
ATP:GMP phosphotransferase | H(+) + GMP(3-) + ATP <=> GDP(2-) + ADP | intracellular | 2.7.4.8 | TCCBUS3UF1_5140 | -
polyribonucleotide:phosphate guanylyltransferase | A 3'-phosphopolynucleotide + phosphate <=> GDP(2-) + A 3'-phosphopolynucleotide | intracellular | 2.7.7.8 | TCCBUS3UF1_14050 | -
polyribonucleotide:phosphate adenylyltransferase | A 3'-phosphopolynucleotide + phosphate <=> A 3'-phosphopolynucleotide + ADP | intracellular | 2.7.7.8 | TCCBUS3UF1_14050 | -
ATP:polynucleotide adenylyltransferase | ATP + A 3'-phosphopolynucleotide <=> diphosphate(3-) + A 3'-phosphopolynucleotide | intracellular | 2.7.7.19, 2.7.7.48, 2.7.7.6 | TCCBUS3UF1_19120 or TCCBUS3UF1_19130 or TCCBUS3UF1_4910 or TCCBUS3UF1_5150 | -
GTP:RNA guanylyltransferase (DNA-directed) | A 3'-phosphopolynucleotide + GTP <=> diphosphate(3-) + A 3'-phosphopolynucleotide | intracellular | 2.7.7.48, 2.7.7.6 | TCCBUS3UF1_19120 or TCCBUS3UF1_19130 or TCCBUS3UF1_4910 or TCCBUS3UF1_5150 | -
Deoxyadenosine 5'-triphosphate:DNA deoxynucleotidyltransferase (DNA-directed) | diphosphate(3-) + DNA <=> dATP + DNA | intracellular | 2.7.7.7 | TCCBUS3UF1_10580 or TCCBUS3UF1_14310 or TCCBUS3UF1_16180 or TCCBUS3UF1_20 or TCCBUS3UF1_3410 or TCCBUS3UF1_420 or TCCBUS3UF1_70 | -
ATP:dADP phosphotransferase | ATP + dADP <=> dATP + ADP | intracellular | 2.7.4.6 | TCCBUS3UF1_2940 or TCCBUS3UF1_11470 or TCCBUS3UF1_40 | -
dATP:pyruvate 2-O-phosphotransferase | pyruvate + dATP <=> H(+) + dADP + phosphoenolpyruvate | intracellular | 2.7.1.40 | TCCBUS3UF1_11470 or TCCBUS3UF1_40 or TCCBUS3UF1_2940 | -
2'-Deoxyadenosine 5'-diphosphate:oxidized-thioredoxin 2'-oxidoreductase | thioredoxin + ADP <=> thioredoxin disulfide + H2O + dADP | intracellular | 1.17.4.1 | TCCBUS3UF1_10330 or TCCBUS3UF1_16600 or TCCBUS3UF1_2120 or TCCBUS3UF1_2130 or TCCBUS3UF1_5500 | -
ATP:dAMP phosphotransferase | dADP + ADP <=> ATP + dAMP | intracellular | 2.7.4.11, 2.7.4.3 | TCCBUS3UF1_4840 | -
2'-Deoxyadenosine 5'-monophosphate phosphohydrolase | H2O + dAMP <=> 2'-deoxyadenosine + phosphate | intracellular | 3.1.3.5 | TCCBUS3UF1_11460 or TCCBUS3UF1_330 or TCCBUS3UF1_6760 | -
Deoxyadenosine:orthophosphate ribosyltransferase | adenine + 2-deoxy-alpha-D-ribose 1-phosphate(2-) <=> 2'-deoxyadenosine + phosphate | intracellular | 2.4.2.1, 2.4.2.4 | TCCBUS3UF1_17100 or TCCBUS3UF1_8780 | -
ATP:deoxyadenosine 5'-phosphotransferase | H(+) + dAMP + ADP <=> ATP + 2'-deoxyadenosine | intracellular | 2.7.1.74, 2.7.1.76 | TCCBUS3UF1_11460 or TCCBUS3UF1_330 or TCCBUS3UF1_6760 | -
dGTP:pyruvate 2-O-phosphotransferase | pyruvate + dGTP(3-) <=> H(+) + dGDP + phosphoenolpyruvate | intracellular | 2.7.1.40 | TCCBUS3UF1_11470 or TCCBUS3UF1_40 or TCCBUS3UF1_2940 | -
ATP:dGDP phosphotransferase | H(+) + ATP + dGDP <=> dGTP(3-) + ADP | intracellular | 2.7.4.6 | TCCBUS3UF1_2940 or TCCBUS3UF1_11470 or TCCBUS3UF1_40 | -
Deoxyguanosine 5'-triphosphate:DNA deoxynucleotidyltransferase (DNA-directed) | diphosphate(3-) + DNA <=> dGTP(3-) + DNA | intracellular | 2.7.7.7 | TCCBUS3UF1_10580 or TCCBUS3UF1_14310 or TCCBUS3UF1_16180 or TCCBUS3UF1_20 or TCCBUS3UF1_3410 or TCCBUS3UF1_420 or TCCBUS3UF1_70 | -
AMP:diphosphate phospho-D-ribosyltransferase | adenine + 5-phosphoribosyl diphosphate <=> diphosphate(3-) + AMP | intracellular | 2.4.2.7, 2.4.2.8 | TCCBUS3UF1_5560 or TCCBUS3UF1_5570 | -
IMP:diphosphate phospho-D-ribosyltransferase | hypoxanthine + 5-phosphoribosyl diphosphate <=> diphosphate(3-) + IMP(2-) | intracellular | 2.4.2.8 | TCCBUS3UF1_4480 | -
Inosine 5'-monophosphate phosphohydrolase | inosine + phosphate <=> IMP(2-) + H2O | intracellular | 3.1.3.1, 3.1.3.31, 3.1.3.5 | TCCBUS3UF1_11460 or TCCBUS3UF1_330 or TCCBUS3UF1_6760 | -
Inosine 5'-triphosphate pyrophosphohydrolase | H2O + ITP(3-) <=> H(+) + diphosphate(3-) + IMP(2-) | intracellular | 3.6.1.-, 3.6.1.19, 3.6.1.8 | TCCBUS3UF1_3010 or TCCBUS3UF1_3580 | -
IMP 1,2-hydrolase (decyclizing) | IMP(2-) + H2O <=> 5-formamido-1-(5-phospho-D-ribosyl)imidazole-4-carboxamide(2-) | intracellular | 2.1.2.3, 3.5.4.10 | TCCBUS3UF1_12600 | -
10-Formyltetrahydrofolate:5'-phosphoribosyl-5-amino-4-imidazolecarboxamide formyltransferase | 10-formyltetrahydrofolate(2-) + 5-amino-1-(5-phospho-D-ribosyl)imidazole-4-carboxamide(2-) <=> 5-formamido-1-(5-phospho-D-ribosyl)imidazole-4-carboxamide(2-) + (6S)-5,6,7,8-tetrahydrofolate | intracellular | 2.1.2.3 | TCCBUS3UF1_12600 or TCCBUS3UF1_20130 or TCCBUS3UF1_8270 | -
5-formaminoimidazole-4-carboxamide-1-beta-D-ribofuranosyl 5'-monophosphate synthetase | ATP + 5-amino-1-(5-phospho-D-ribosyl)imidazole-4-carboxamide(2-) + formate <=> 5-formamido-1-(5-phospho-D-ribosyl)imidazole-4-carboxamide(2-) + ADP + phosphate | intracellular | 6.3.4.- | TCCBUS3UF1_12600 | -
10-Formyltetrahydrofolate:5'-phosphoribosylglycinamide formyltransferase | H(+) + N(2)-formyl-N(1)-(5-phospho-D-ribosyl)glycinamide(2-) + (6S)-5,6,7,8-tetrahydrofolate <=> 10-formyltetrahydrofolate(2-) + N(1)-(5-phospho-D-ribosyl)glycinamide(1-) | intracellular | 2.1.2.2 | TCCBUS3UF1_8270 or TCCBUS3UF1_12600 or TCCBUS3UF1_20130 | -
5-Phospho-D-ribosylamine:glycine ligase (ADP-forming) | H(+) + N(1)-(5-phospho-D-ribosyl)glycinamide(1-) + ADP + phosphate <=> glycine + ATP + 5-phosphonato-D-ribosylaminium(1-) | intracellular | 6.3.4.13 | TCCBUS3UF1_8280 | -
5'-Inosinate phosphoribohydrolase | hypoxanthine + D-ribose 5-phosphate <=> IMP(2-) + H2O | intracellular | 3.2.2.12 | TCCBUS3UF1_4480 | -
XMP:pyrophosphate phosphoribosyltransferase | 9H-xanthine + 5-phosphoribosyl diphosphate <=> diphosphate(3-) + 5'-xanthylate(2-) | intracellular | 2.4.2.22, 2.4.2.8 | TCCBUS3UF1_4480 | -
GMP:diphosphate 5-phospho-alpha-D-ribosyltransferase | guanine + 5-phosphoribosyl diphosphate <=> diphosphate(3-) + GMP(3-) | intracellular | 2.4.2.22, 2.4.2.7, 2.4.2.8 | TCCBUS3UF1_4480 or TCCBUS3UF1_5560 or TCCBUS3UF1_5570 | -
Guanosine 5'-monophosphate phosphohydrolase | guanosine + phosphate <=> GMP(3-) + H2O | intracellular | 3.1.3.1, 3.1.3.2, 3.1.3.25, 3.1.3.31, 3.1.3.5, 3.1.3.6, 3.6.1.11 | TCCBUS3UF1_11460 or TCCBUS3UF1_330 or TCCBUS3UF1_6760 | -
GTP diphosphohydrolase (diphosphate-forming) | H2O + GTP <=> H(+) + diphosphate(3-) + GMP(3-) | intracellular | 3.5.4.25, 3.6.1.19, 3.6.1.55, 3.6.1.8, 3.6.1.9 | TCCBUS3UF1_3010 or TCCBUS3UF1_3580 | -
ATP:sulfate adenylyltransferase | H(+) + ATP + sulfate <=> diphosphate(3-) + adenosine 5'-phosphosulfate | intracellular | 2.7.7.4 | TCCBUS3UF1_13540 | -
XTP pyrophosphohydrolase | H(+) + diphosphate(3-) + 5'-xanthylate(2-) <=> XTP(3-) + H2O | intracellular | 3.6.1.-, 3.6.1.19 | TCCBUS3UF1_3010 or TCCBUS3UF1_3580 | -
2'-Deoxyinosine-5'-triphosphate pyrophosphohydrolase | dITP + H2O <=> H(+) + diphosphate(3-) + dIMP | intracellular | 3.6.1.-, 3.6.1.19 | TCCBUS3UF1_3010 or TCCBUS3UF1_3580 | -
1-(5'-Phosphoribosyl)-5-amino-4-imidazolecarboxamide:pyrophosphate phosphoribosyltransferase | 5-phosphoribosyl diphosphate + 5-amino-4-imidazolecarboxyamide <=> diphosphate(3-) + 5-amino-1-(5-phospho-D-ribosyl)imidazole-4-carboxamide(2-) | intracellular | 2.4.2.7 | TCCBUS3UF1_5560 or TCCBUS3UF1_5570 | -
1-(5'-Phosphoribosyl)-5-amino-4-(N-succinocarboxamide)-imidazole AMP-lyase | (2S)-2-[5-amino-1-(5-O-phosphonato-beta-D-ribosyl)imidazole-4-carboxamido]succinate <=> 5-amino-1-(5-phospho-D-ribosyl)imidazole-4-carboxamide(2-) + fumarate(2-) | intracellular | 4.3.2.2 | TCCBUS3UF1_5290 | -
Xanthosine 5'-phosphate phosphohydrolase | H2O + 5'-xanthylate(2-) <=> xanthosine + phosphate | intracellular | 3.1.3.5 | TCCBUS3UF1_11460 or TCCBUS3UF1_330 or TCCBUS3UF1_6760 | -
Xanthosine:orthophosphate ribosyltransferase | 9H-xanthine + alpha-D-ribose 1-phosphate(2-) <=> xanthosine + phosphate | intracellular | 2.4.2.-, 2.4.2.1 | TCCBUS3UF1_17100 or TCCBUS3UF1_8780 | -
ATP:GDP phosphotransferase | H(+) + GTP + ADP <=> ATP + GDP(2-) | intracellular | 2.7.4.6, 2.7.4.8 | TCCBUS3UF1_2940 or TCCBUS3UF1_11470 or TCCBUS3UF1_40 | -
ATP:D-ribose-5-phosphate diphosphotransferase | H(+) + AMP + 5-phosphoribosyl diphosphate <=> ATP + D-ribose 5-phosphate | intracellular | 2.7.6.1 | TCCBUS3UF1_3660 or TCCBUS3UF1_7110 | -
D-Ribose 1,5-phosphomutase | alpha-D-ribose 1-phosphate(2-) <=> D-ribose 5-phosphate | intracellular | 5.4.2.2, 5.4.2.7 | TCCBUS3UF1_21890 or TCCBUS3UF1_20790 | -
ADP-ribose ribophosphohydrolase | H2O + ADP-D-ribose <=> 2 H(+) + AMP + D-ribose 5-phosphate | intracellular | 3.6.1.-, 3.6.1.13, 3.6.1.21, 3.6.1.53 | TCCBUS3UF1_12620 or TCCBUS3UF1_7930 | -
1-(5-Phosphoribosyl)-5-amino-4-carboxyimidazole:L-aspartate ligase (ADP-forming) | H(+) + (2S)-2-[5-amino-1-(5-O-phosphonato-beta-D-ribosyl)imidazole-4-carboxamido]succinate + ADP + phosphate <=> ATP + L-aspartate(1-) + 5-amino-1-(5-phosphonato-D-ribosyl)imidazole-4-carboxylate | intracellular | 6.3.2.6 | TCCBUS3UF1_5280 | -
5-carboxyamino-1-(5-phospho-D-ribosyl)imidazole carboxymutase | 5-amino-1-(5-phosphonato-D-ribosyl)imidazole-4-carboxylate <=> 5-carboxylatoamino-1-(5-O-phosphonato-D-ribosyl)imidazole(3-) | intracellular | 5.4.99.18 | TCCBUS3UF1_7700 | -
ATP:ADP phosphatransferase | ATP + ADP <=> ATP + ADP | intracellular | 2.4.2.12, 2.7.4.6, 3.6.4.10 | TCCBUS3UF1_2940 or TCCBUS3UF1_11470 or TCCBUS3UF1_40 | -
ATP:AMP phosphotransferase | AMP + ATP <=> 2 ADP | intracellular | 2.7.4.3 | TCCBUS3UF1_4840 | -
Deoxyinosine:orthophosphate ribosyltransferase | hypoxanthine + 2-deoxy-alpha-D-ribose 1-phosphate(2-) <=> phosphate + 2'-deoxyinosine | intracellular | 2.4.2.1, 2.4.2.4 | TCCBUS3UF1_17100 or TCCBUS3UF1_8780 | -
ATP:IDP phosphotransferase | H(+) + ATP + IDP <=> ITP(3-) + ADP | intracellular | 2.7.4.6 | TCCBUS3UF1_2940 | -
guanosine 3'-diphosphate 5'-triphosphate 5'-phosphohydrolase | 2 H(+) + guanosine 3',5'-bis(diphosphate) + phosphate <=> H(+) + guanosine 3'-diphosphate 5'-triphosphate + H2O | intracellular | 3.6.1.11, 3.6.1.40 | TCCBUS3UF1_11340 | -
ATP:GTP 3'-diphosphotransferase | H(+) + AMP + guanosine 3'-diphosphate 5'-triphosphate <=> ATP + GTP | intracellular | 2.7.6.5 | TCCBUS3UF1_20340 | -
ATP:dIDP phosphotransferase | dIDP + ATP <=> dITP + ADP | intracellular | 2.7.4.6 | TCCBUS3UF1_2940 | -
ATP phosphohydrolase | H2O + ATP <=> H(+) + ADP + phosphate | intracellular | 3.6.3.6 | TCCBUS3UF1_14820 or TCCBUS3UF1_14830 or TCCBUS3UF1_14840 or TCCBUS3UF1_14850 or TCCBUS3UF1_14860 or TCCBUS3UF1_14870 or TCCBUS3UF1_14880 or TCCBUS3UF1_14900 | -
ATP:adenosine 5'-phosphotransferase | H(+) + AMP + ADP <=> adenosine + ATP | intracellular | 2.7.1.20, 2.7.1.74 | TCCBUS3UF1_11460 or TCCBUS3UF1_330 or TCCBUS3UF1_6760 | -
Adenosine 5'-monophosphate phosphohydrolase | adenosine + phosphate <=> AMP + H2O | intracellular | 3.1.3.1, 3.1.3.2, 3.1.3.31, 3.1.3.5, 3.1.3.6, 3.6.1.11, 3.6.1.5, 3.6.1.9 | TCCBUS3UF1_11460 or TCCBUS3UF1_330 or TCCBUS3UF1_6760 | -
Adenosine:phosphate alpha-D-ribosyltransferase | adenosine + phosphate <=> adenine + alpha-D-ribose 1-phosphate(2-) | intracellular | 2.4.2.1, 2.4.2.28 | TCCBUS3UF1_17100 or TCCBUS3UF1_8780 | -
Adenosine ribohydrolase | H2O + adenosine <=> adenine + beta-D-ribose | intracellular | 3.2.2.1, 3.2.2.7, 3.2.2.8 | TCCBUS3UF1_17100 or TCCBUS3UF1_8780 | -
inosine:phosphate alpha-D-ribosyltransferase | hypoxanthine + alpha-D-ribose 1-phosphate(2-) <=> inosine + phosphate | intracellular | 2.4.2.1, 2.4.2.15, 2.4.2.44 | TCCBUS3UF1_17100 or TCCBUS3UF1_8780 | -
guanosine:phosphate alpha-D-ribosyltransferase | guanine + alpha-D-ribose 1-phosphate(2-) <=> guanosine + phosphate | intracellular | 2.4.2.1, 2.4.2.15 | TCCBUS3UF1_17100 or TCCBUS3UF1_8780 | -